Vitamins and Cofactor Biosynthesis in Raineyella antarctica LZ 22
Subsystem of EMBL GEMs Raineyella antarctica LZ 22, a genome-scale metabolic model of Raineyella antarctica LZ 22. It holds 7 reactions and 5 genes.
The model file names no subsystems; reactions are grouped by the subsystem or pathway that their identifiers have in BiGG, VMH, KEGG or MetaCyc, so a group may be only a fragment of its pathway.

1. Acyl Carrier Protein Synthase, EC 3.6.1.-
   CoA + H2O -> 2 H+ + Pantetheine 4'-phosphate + Adenosine 3',5'-bisphosphate  (cytosol)
   Genes: WP_092607371.1

2. Hydroxymethylpyrimidine kinase (CTP)
   4-Amino-5-hydroxymethyl-2-methylpyrimidine + CTP -> 4-Amino-2-methyl-5-phosphomethylpyrimidine + CDP + H+  (cytosol)
   Genes: WP_092609048.1

3. Hydroxymethylpyrimidine kinase (UTP)
   4-Amino-5-hydroxymethyl-2-methylpyrimidine + UTP -> 4-Amino-2-methyl-5-phosphomethylpyrimidine + H+ + UDP  (cytosol)
   Genes: WP_092609048.1

4. Hydroxymethylpyrimidine kinase (GTP)
   4-Amino-5-hydroxymethyl-2-methylpyrimidine + GTP -> 4-Amino-2-methyl-5-phosphomethylpyrimidine + GDP + H+  (cytosol)
   Genes: WP_092609048.1

5. 2C-methyl-D-erythritol 2,4 cyclodiphosphate dehydratase
   2-C-methyl-D-erythritol 2,4-cyclodiphosphate + H+ + Ferredoxin (reduced form 4:2) -> 1-hydroxy-2-methyl-2-(E)-butenyl 4-diphosphate + H2O + Ferredoxin (oxidized form 4:2)  (cytosol)
   Genes: WP_092611528.1

6. Phosphopantothenate-cysteine ligase, EC 6.3.2.5
   D-4'-Phosphopantothenate + CTP + L-Cysteine -> N-((R)-4-Phosphopantothenoyl)-L-cysteine + CDP + H+ + Phosphate  (cytosol)
   Genes: WP_092612492.1

7. Protoporphyrinogen oxidase (anaerobic, menaquinone)
   3 Menaquinone 8 + Protoporphyrinogen IX -> 3 Menaquinol 8 + Protoporphyrin  (cytosol)
   Genes: WP_092605326.1